Target: Mrps21
Organism: Rattus norvegicus (translated from human by orthology)
Evidence: text mining, prediction, high-throughput screens or automatic expansion of pathway diagrams; not curated as such by hand
Identifier: B2RYT0

Text-mined or predicted regulation:
- E2f4 regulates transcription of Mrps21 [HTRIdb, PAZAR, DoRothEA confidence D; PMID 17531812]
- Transcription factors without a cited paper, each regulates transcription of Mrps21: Ets1, Foxa1, Hnf4a [PAZAR, DoRothEA confidence D]; Foxj2 [ReMap, DoRothEA confidence D]